TCA cycle in marine actinobacterium PHSC20C1
Subsystem of EMBL GEMs marine actinobacterium PHSC20C1, a genome-scale metabolic model of marine actinobacterium PHSC20C1. It holds 3 reactions and 5 genes.
The model file names no subsystems; reactions are grouped by the subsystem or pathway that their identifiers have in BiGG, VMH, KEGG or MetaCyc, so a group may be only a fragment of its pathway.

- ATP + Bicarbonate + Pyruvate -> ADP + H+ + Oxaloacetate + Phosphate in the cytosol. Pyruvate carboxylase (EC 6.4.1.1), encoded by WP_009772060.1 or WP_009772369.1.
- NAD+ + Dihydrolipoamide -> H+ + NADH + Lipoamide in the cytosol. Pyruvate dehydrogenase (dihydrolipoamide dehydrogenase) reversible (EC 1.8.1.4), encoded by WP_009773469.1 or (WP_009771783.1 and WP_009774068.1).
- 2-Oxoglutarate + H+ + Lipoamide <-> CO2 + S Succinyldihydrolipoamide in the cytosol. Oxoglutarate dehydrogenase (lipoamide) (EC 1.2.4.2), no gene assigned.